UMP biosynthesis via de novo pathway in Malus domestica

Class: Pyrimidine metabolism. Proteins placed by automatic annotation (unreviewed entries).

Sub-pathway: (S)-dihydroorotate from bicarbonate
Step 1 of 3: carbamoyl-phosphate synthase (ammonia) (EC 6.3.4.16). Genes: DVH24_005983 (A0A498IKM2)
  hydrogencarbonate + NH4(+) + 2 ATP = carbamoyl phosphate + 2 ADP + phosphate + 2 H(+) [RHEA:18029]
Step 2 of 3: aspartate carbamoyltransferase (EC 2.1.3.2). Genes: DVH24_016599 (A0A498HW62)
  carbamoyl phosphate + L-aspartate = N-carbamoyl-L-aspartate + phosphate + H(+) [RHEA:20013]
Step 3 of 3: dihydroorotase (EC 3.5.2.3). Genes: DVH24_035198 (A0A498J8E5)
  (S)-dihydroorotate + H2O = N-carbamoyl-L-aspartate + H(+) [RHEA:24296]

Sub-pathway: orotate from (S)-dihydroorotate (quinone route)
Step 1 of 1: dihydroorotate dehydrogenase (quinone) (EC 1.3.5.2). Genes: DVH24_017331 (A0A498IS42), DVH24_011417 (A0A498K026)
  (S)-dihydroorotate + a quinone = orotate + a quinol [RHEA:30187]

Sub-pathway: UMP from orotate
Step 2 of 2: orotidine-5'-phosphate decarboxylase (EC 4.1.1.23); orotate phosphoribosyltransferase (EC 2.4.2.10). Genes: DVH24_035334 (A0A498J510)
  orotidine 5'-phosphate + H(+) = UMP + CO2 [RHEA:11596]
  orotidine 5'-phosphate + diphosphate = orotate + 5-phospho-alpha-D-ribose 1-diphosphate [RHEA:10380]

Not placed at a step:
Other members. Genes: DVH24_030917 (A0A498HE76)
